# Biosynthesis of siderophore group nonribosomal peptides - Nocardia vulneris
KEGG pathway nvu01053
Organism: Nocardia vulneris (Prokaryotes > Bacteria > Actinomycetota > Nocardia)
Derived from the reference map by orthology, which does not show that the pathway is active here.
Only part of this genome's gene assignments is listed here.
Class: Metabolism > Metabolism of terpenoids and polyketides

Reactions
  2,3-Dihydroxybenzoate => Enterochelin. 6 ATP + 3 2,3-Dihydroxybenzoate + 3 L-Serine <=> Enterochelin + 6 AMP + 6 Diphosphate (R07644, EC 6.3.2.14). Catalysed by enterobactin synthetase component D / holo-[acyl-carrier protein] synthase: npt (V7968_38320).
  Isochorismate => Salicylate. Isochorismate <=> Salicylate + Pyruvate (R06602, EC 4.2.99.21). Catalysed by salicylate synthetase: nbtS (V7968_10935).

Other genes on the map
  V7968_11720: amino acid adenylation domain-containing protein [K04789]
  V7968_11755: polyketide synthase [K04790]
  nbtC (V7968_11760): mycobactin polyketide synthetase MbtD [K04791]
